Fatty Acid Metabolism in Haemophilus felis CCUG 31170
Subsystem of EMBL GEMs Haemophilus felis CCUG 31170, a genome-scale metabolic model of Haemophilus felis CCUG 31170. It holds 4 reactions.
The model file names no subsystems; reactions are grouped by the subsystem or pathway that their identifiers have in BiGG, VMH, KEGG or MetaCyc, so a group may be only a fragment of its pathway.

- ATP + 9 CoA + 7 FAD + 8 H2O + 8 NAD+ + Octadecenoate (n-C18:1) => 9 Acetyl-CoA + AMP + 7 FADH2 + 8 H+ + 8 NADH + Diphosphate in the cytosol. FAO10, no gene assigned.
- ATP + 8 CoA + 6 FAD + 7 H2O + Hexadecenoate (n-C16:1) + 7 NAD+ => 8 Acetyl-CoA + AMP + 6 FADH2 + 7 H+ + 7 NADH + Diphosphate in the cytosol. FAO11, no gene assigned.
- ATP + 9 CoA + 8 FAD + 8 H2O + 8 NAD+ + Octadecanoate (n-C18:0) => 9 Acetyl-CoA + AMP + 8 FADH2 + 8 H+ + 8 NADH + Diphosphate in the cytosol. Fatty acid oxidation (octadecanoate), no gene assigned.
- Decanoate (n-C10:0) + 3 H+ + Malonyl-CoA + 2 NADPH => CO2 + CoA + Dodecanoate (n-C12:0) + H2O + 2 NADP+ in the cytosol. Fatty acid synthase  n C120 (EC 2.3.1.85), no gene assigned.